Organism: Glycine max
Source: MapMan bin assignment (MapMan store resource 533)

Classical (3):
- glyma.20g173900
- LOC100791465 (protein-tyrosine-phosphatase PTP1)
- PTP1 (tyrosine phosphatase 1)

Subgroup 2 (2):
- LOC100527219 (uncharacterized LOC100527219)
- LOC100797254 (putative low molecular weight protein-tyrosine-phosphatase slr0328)

Subgroup 3 (1):
LOC100306388

Atypical (6):
LOC100814279 LOC100799968 LOC100808199 LOC100785520 LOC100785746 LOC100787713

MapMan bin: Protein modification > phosphorylation > protein tyrosine phosphatase (PTP) superfamily
Identifier: 18.4.24
Parent bin: Protein modification > phosphorylation
Child terms with annotated genes: Protein modification > phosphorylation > protein tyrosine phosphatase (PTP) superfamily > classical PTP phosphatase (3); Protein modification > phosphorylation > protein tyrosine phosphatase (PTP) superfamily > PTP phosphatase (LMW) (2); Protein modification > phosphorylation > protein tyrosine phosphatase (PTP) superfamily > PTP phosphatase (SSU72) (1); Protein modification > phosphorylation > protein tyrosine phosphatase (PTP) superfamily > atypical PTP phosphatase (PFA-DSP) (6)
